Styrene degradation - Immundisolibacter cernigliae
KEGG pathway gbi00643
Organism: Immundisolibacter cernigliae (Prokaryotes > Bacteria > other Gammaproteobacteria > Immundisolibacter)
Derived from the reference map by orthology, which does not show that the pathway is active here.
Class: Metabolism > Xenobiotics biodegradation and metabolism

## Reactions
* Acrylamide => Acrylic acid. Acrylic acid + Ammonia <=> Acrylamide + H2O (R05551, EC 3.5.1.4). Catalysed by amidase: PG2T_15240.
* 3-Vinylcatechol => 2-Hydroxy-6-oxoocta-2,4,7-trienoate. 3-Vinylcatechol + Oxygen <=> 2-Hydroxy-6-oxoocta-2,4,7-trienoate (R05404, EC 1.13.11.2). Catalysed by catechol 2,3-dioxygenase: PG2T_00060, PG2T_00065, PG2T_02245, PG2T_13420, PG2T_13625, PG2T_13630.
* 2-Hydroxy-6-oxoocta-2,4,7-trienoate => Acrylic acid + 2-Hydroxy-2,4-pentadienoate. 2-Hydroxy-6-oxoocta-2,4,7-trienoate + H2O <=> 2-Hydroxy-2,4-pentadienoate + Acrylic acid (R05362, EC 3.7.1.9). Catalysed by 2-hydroxymuconate-semialdehyde hydrolase: PG2T_02985, PG2T_07330, PG2T_09695.
* 2-Phenylacetamide => Phenylacetic acid. 2-Phenylacetamide + H2O <=> Phenylacetic acid + Ammonia (R02540, EC 3.5.1.4). Catalysed by amidase: PG2T_15240.
